Pp3c10_7030 targets (part 2 of 2)
Physcomitrella patens, PlantRegMap

Method: promoter scan with the factor's binding motif, no further support

Genes with the motif in their promoter, continued:
Pp3c5_9890, Pp3c23_20850, Pp3c16_17429, Pp3c17_5780, Pp3c21_14400, Pp3c9_18080, Pp3c3_29390, Pp3c2_10270, Pp3c12_8960, Pp3c18_4890, Pp3c9_2480, Pp3c23_9760, Pp3c9_23750, Pp3c1_4050, Pp3c14_12390, Pp3c23_9190, Pp3c22_7350, Pp3c5_12660, Pp3c12_25060, Pp3c19_18080, Pp3c23_440, Pp3c19_4900, Pp3c4_3409, Pp3c11_5370, Pp3c14_7960,
Pp3c21_9630, Pp3c20_23430, Pp3c13_17110, Pp3c12_17760, Pp3c1_35010, Pp3c15_5210, Pp3c1_13670, Pp3c21_11620, Pp3c26_9050, Pp3c10_300, Pp3c21_8020, Pp3c1_33960, Pp3c2_20080, Pp3c26_2210, Pp3c7_3140, Pp3c4_27140, Pp3c8_16260, Pp3c7_15550, Pp3c1_6570, Pp3c17_22840, Pp3c20_6530, Pp3c2_35906, Pp3c4_21841, Pp3c6_1530, Pp3c21_13990,
Pp3c9_20840, Pp3c2_4880, Pp3c19_7620, Pp3c27_2950, Pp3s396_10, Pp3c6_9410, Pp3c2_4290, Pp3c17_11570, Pp3c22_13550, Pp3c19_10797, Pp3c9_6317, Pp3c23_960, Pp3c4_5010, Pp3c6_15830, Pp3c9_710, Pp3c5_15100, Pp3s46_50, Pp3c23_12620, Pp3c11_18960, Pp3c2_4940, Pp3c20_8020, Pp3c15_17314, Pp3c11_11320, Pp3c24_13610, Pp3c12_489,
Pp3c26_10860, Pp3c1_33100, Pp3c2_11380, Pp3c4_3060, Pp3c1_24880, Pp3c23_10580, Pp3c14_1870, Pp3c14_9200, Pp3c15_3710, Pp3c10_660, Pp3c14_26910, Pp3c17_2880, Pp3c1_33480, Pp3c5_1284, Pp3c22_17400, Pp3c2_37930, Pp3c24_12530, Pp3c21_15420, Pp3c11_23000, Pp3c17_16170, Pp3c7_22600, Pp3c5_4000, Pp3c3_25400, Pp3c16_5720, Pp3c19_16609,
Pp3c20_10050, Pp3c16_8100, Pp3c5_5280, Pp3c1_24720, Pp3c11_6110, Pp3c4_14490, Pp3c14_8560, Pp3c25_1655, Pp3c6_25940, Pp3c13_5571, Pp3c22_2860, Pp3c11_8660, Pp3c8_17580, Pp3c4_19000, Pp3c14_12450, Pp3c10_20660, Pp3c16_11705, Pp3c3_32490, Pp3c9_4680, Pp3c10_13100, Pp3c18_13030, Pp3c5_14091, Pp3c9_21840, Pp3c25_6240, Pp3c3_13480,
Pp3c21_520, Pp3c5_4070, Pp3c20_13470, Pp3c12_10960, Pp3c22_13600, Pp3c7_1450, Pp3c11_19190, Pp3c19_4199, Pp3c20_23130, Pp3c13_21710, Pp3c8_14940, Pp3c4_24470, Pp3c21_13641, Pp3c12_10, Pp3c1_12670, Pp3c8_1190, Pp3c6_18780, Pp3c10_16780, Pp3c13_4380, Pp3c24_20910, Pp3c14_6050, Pp3c11_19180, Pp3c15_17300, Pp3c16_7540, Pp3c4_3570,
Pp3c23_6870, Pp3c1_560, Pp3c12_8160, Pp3c1_40090, Pp3c13_15600, Pp3c16_12020, Pp3c1_29650, Pp3c20_13120, Pp3c20_2440, Pp3c6_27380, Pp3c6_21360, Pp3c1_34580, Pp3c8_24610, Pp3c14_22380, Pp3c19_12544, Pp3c17_14740, Pp3c1_8860, Pp3c3_38262, Pp3c9_8460, Pp3c5_690, Pp3c2_29950, Pp3c1_12703, Pp3c7_11750, Pp3c24_14670, Pp3c3_6100,
Pp3c26_8590, Pp3c23_1130, Pp3c9_18210, Pp3c19_2490, Pp3c7_26620, Pp3c14_24300, Pp3c11_7600, Pp3c1_35880, Pp3c9_4880, Pp3c18_11980, Pp3c20_1680, Pp3c19_19830, Pp3c4_15570, Pp3c2_5150, Pp3c10_8120, Pp3c1_9830, Pp3c4_390, Pp3c19_8790, Pp3c11_6580, Pp3c16_1000, Pp3c13_22780, Pp3c8_11800, Pp3c7_24150, Pp3c13_3440, Pp3c7_10014,
Pp3c21_9600, Pp3c9_19460, Pp3c14_21250, Pp3c22_13810, Pp3c21_18859, Pp3c11_24570, Pp3c2_12220, Pp3c5_1240, Pp3c3_14700, Pp3c3_3880, Pp3c3_34000, Pp3c7_15250, Pp3c7_26290, Pp3c19_3750, Pp3c21_16810, Pp3c7_15269, Pp3c21_1310, Pp3c11_8620, Pp3c12_14170, Pp3c9_15130, Pp3c3_36952, Pp3c15_22150, Pp3c5_1610, Pp3c2_9350, Pp3c3_8340,
Pp3c14_26470, Pp3c5_4880, Pp3c4_19720, Pp3c8_10460, Pp3c14_4080, Pp3c6_29610, Pp3c5_16340, Pp3c13_880, Pp3c24_18230, Pp3c3_5330, Pp3c2_8880, Pp3c11_23320, Pp3c15_3590, Pp3c27_4160, Pp3c3_32530, Pp3c4_20984, Pp3c7_22440, Pp3c3_10190, Pp3c3_30640, Pp3c11_2407, Pp3c11_7220, Pp3c3_23280, Pp3c8_13580, Pp3c1_33590, Pp3c9_1530,
Pp3c8_17860, Pp3c4_14220, Pp3c2_18570, Pp3c1_40890, Pp3c9_24220, Pp3c7_180, Pp3c1_9440, Pp3c27_290, Pp3s423_10, Pp3c1_21610, Pp3c7_26640, Pp3c7_5230, Pp3c16_19250, Pp3c15_17310, Pp3c23_3437, Pp3c19_7040, Pp3c14_11180, Pp3c14_23280, Pp3c6_15900, Pp3c16_20720, Pp3c24_18900, Pp3c10_24140, Pp3c6_20820, Pp3c6_15300, Pp3c3_17810,
Pp3c23_7130, Pp3c12_11600, Pp3c10_10290, Pp3c15_6540, Pp3c9_14620, Pp3c1_6031, Pp3c24_930, Pp3c4_200, Pp3c5_10780, Pp3c2_3200, Pp3c3_26910, Pp3c16_1220, Pp3c21_21500, Pp3c2_5460, Pp3c5_15240, Pp3c11_22340, Pp3c2_9980, Pp3c8_12430, Pp3c20_13303, Pp3c7_23980, Pp3c22_21979, Pp3c3_27350, Pp3c13_6300, Pp3c15_4150, Pp3c11_8750,
Pp3c11_11810, Pp3c20_10760, Pp3c3_29470, Pp3c15_22140, Pp3c4_2960, Pp3c2_29420, Pp3c25_15500, Pp3c21_4389, Pp3c20_8890, Pp3c13_12420, Pp3c22_20050, Pp3s46_200, Pp3c23_14230, Pp3c26_3620, Pp3c4_28800, Pp3c24_6070, Pp3c1_20430, Pp3c22_21255, Pp3c14_14940, Pp3c15_3440, Pp3c10_6440, Pp3c10_5530, Pp3c20_22120, Pp3c4_6900, Pp3c19_5823,
Pp3c20_17390, Pp3c16_20780, Pp3c19_1390, Pp3c7_2390, Pp3c6_19520, Pp3c8_1310, Pp3c19_12060, Pp3c11_3120, Pp3c13_11520, Pp3c9_13630, Pp3c1_9910, Pp3c5_3280, Pp3c11_26170, Pp3c6_8850, Pp3c14_8830, Pp3c18_13990, Pp3c3_38260, Pp3c9_4370, Pp3c19_21960, Pp3c1_39840, Pp3c10_12000, Pp3c1_21780, Pp3c14_8980, Pp3c9_7820, Pp3c14_19880,
Pp3c24_6961, Pp3c21_13720, Pp3c20_9790, Pp3c8_18820, Pp3s34_503, Pp3c10_11010, Pp3c24_520, Pp3c25_13750, Pp3c25_14510, Pp3c2_18540, Pp3c11_14620, Pp3c6_18870, Pp3c6_11500, Pp3c21_16960, Pp3c23_13100, Pp3c18_14780, Pp3c23_2160, Pp3c3_37710, Pp3c25_6330, Pp3c16_150, Pp3c7_12220, Pp3c27_2970, Pp3c19_5510, Pp3c20_15000, Pp3c22_3970,
Pp3c6_4250, Pp3c12_12160, Pp3c23_8400, Pp3c8_1220, Pp3c16_12420, Pp3c22_15620, Pp3c2_20320, Pp3c25_14790, Pp3c23_17120, Pp3c11_184, Pp3c25_9710, Pp3c11_23120, Pp3c21_13190, Pp3c14_2320, Pp3c17_8260, Pp3c10_2070, Pp3c15_18050, Pp3c8_21897, Pp3c12_6860, Pp3c25_1010, Pp3c3_37750, Pp3c16_15980, Pp3c5_1250, Pp3c16_19090, Pp3c14_26610,
Pp3c8_1390, Pp3s42_290, Pp3c6_18285, Pp3c22_11690, Pp3c26_5450, SOK3, Pp3c23_850, Pp3c10_21040, Pp3c10_7880, Pp3c1_20760, Pp3c17_9390, Pp3c6_22250, Pp3c7_11150, Pp3c2_4220, Pp3c16_7990, Pp3c7_5900, Pp3c1_9560, Pp3c6_24870, Pp3c16_8730, Pp3c23_21090, Pp3c20_19090, Pp3c16_23220, Pp3c21_13560, Pp3c19_8030, Pp3c3_24900,
Pp3c14_14900, Pp3c2_1750, Pp3c13_21220, Pp3c9_3580, Pp3c5_10970, Pp3c19_10310, Pp3c12_15480, Pp3c20_6720, Pp3c6_19100, Pp3c2_5420, Pp3c19_20830, Pp3c16_7960, Pp3c23_18380, Pp3c6_26514, Pp3c25_5610, Pp3c3_13060, Pp3c22_12880, Pp3c5_24930, Pp3c19_15190, Pp3c7_4470, Pp3c1_39510, Pp3c9_14240, Pp3c25_4816, Pp3c26_950, Pp3c15_5150,
Pp3c21_4670, Pp3c2_9010, Pp3c14_25620, Pp3c2_14840, Pp3c1_9650, Pp3c2_2510, Pp3c19_50, Pp3c21_16190, Pp3c4_27130, Pp3c7_20610, Pp3c3_33560, Pp3c16_2830, Pp3c4_17400, Pp3c24_12180, Pp3c20_610, Pp3c5_10220, Pp3c3_25940, Pp3c7_23450, Pp3c15_1270, Pp3c20_13300, Pp3c14_18590, Pp3c1_24610, Pp3c14_4440, Pp3c9_14960, Pp3c1_39440,
Pp3c16_7970, Pp3c13_1280, Pp3s1173_10, Pp3c12_10907, Pp3c4_25441, Pp3c3_31580, Pp3c14_6150, Pp3c12_10640, Pp3c14_15989, Pp3c11_23290, Pp3c9_8170, Pp3c15_25830, Pp3c26_12920, Pp3c9_3700, Pp3c15_5220, Pp3c24_12290, Pp3c2_35520, Pp3s42_150, Pp3c25_3220, Pp3c8_15060, Pp3c25_990, Pp3c17_22230, Pp3c17_360, Pp3c2_1810, Pp3c12_15190,
Pp3c10_12920, Pp3c6_9090, Pp3c6_29730, Pp3c5_27150, Pp3c7_11180, Pp3s155_20, Pp3c11_21360, Pp3c6_17940, Pp3c1_39040, Pp3s30_1170, Pp3c15_19890, Pp3c1_2960, Pp3c20_18740, Pp3c3_17360, Pp3c17_17510, Pp3c3_7980, Pp3c1_4540, Pp3s34_570, Pp3c1_38240, Pp3c1_6920, Pp3c16_12360, Pp3c14_25550, Pp3c9_5449, Pp3c5_19718, Pp3c8_24310,
Pp3c12_14510, Pp3c9_1450, Pp3c19_14070, Pp3c24_7870, Pp3c8_24760, Pp3c17_22939, Pp3c9_10470, Pp3c2_10449, Pp3c15_20020, Pp3c13_8740, Pp3c16_21590, Pp3c3_26300, Pp3c16_9139, Pp3c13_6510, Pp3c7_2800, Pp3c22_1270, Pp3c7_5750, Pp3c17_6450, Pp3c15_24928, Pp3c3_1280, Pp3c24_19970, Pp3c21_7550, Pp3c16_10550, Pp3c7_25280, Pp3c3_30480,
Pp3c5_9550, Pp3c8_15141, Pp3c22_13510, Pp3c13_23990, Pp3c14_26410, Pp3c17_17740, Pp3c23_5870, Pp3c1_20380, Pp3c5_7640, Pp3c2_21310, Pp3c18_19590, Pp3c9_9380, Pp3c13_12220, Pp3c17_2630, Pp3c12_23750, Pp3c7_20290, Pp3c5_4510, Pp3c3_22320, Pp3c20_8300, Pp3c13_23300, Pp3c4_31700, Pp3c16_3851, Pp3c13_18820, Pp3c15_20900, Pp3c5_13820,
Pp3c9_15490, Pp3c1_6170, Pp3c5_9481, Pp3c8_12340, Pp3c15_17470, Pp3c2_7480, Pp3c9_3630, Pp3c3_2620, Pp3c19_11650, Pp3c10_21160, Pp3c24_14620, Pp3c2_5550, Pp3c4_20623, Pp3c8_24880, Pp3c11_17870, Pp3c3_33160, Pp3c25_8840, Pp3c10_2550, Pp3c14_9100, Pp3c7_5920, Pp3c4_150, Pp3c10_19570, Pp3c22_8450, Pp3c24_9860, Pp3c4_8171,
Pp3c11_22850, Pp3c13_16840, Pp3c7_14230, Pp3c24_14531, Pp3s32_610, Pp3c13_24170, Pp3c16_22960, Pp3c2_4540, Pp3c12_510, Pp3c5_9420, Pp3c4_24710, Pp3c25_6170, Pp3c1_35170, Pp3c27_2730, Pp3c5_29180, Pp3c24_10350, Pp3c11_5590, Pp3c8_8060, Pp3c3_26890, Pp3s67_80, Pp3c11_21140, Pp3c14_1450, Pp3c5_28020, Pp3c17_9530, Pp3c12_12810,
Pp3c12_23650, Pp3c20_21620, Pp3c2_14440, Pp3c18_11109, Pp3c19_5950, Pp3c7_22320, Pp3c6_23160, Pp3c8_18190, Pp3c14_16940, Pp3c20_11000, Pp3c16_19150, Pp3c10_22510, Pp3c6_19610, Pp3c5_25800, Pp3c22_14950, Pp3c9_15415, Pp3c7_2960, Pp3c14_26010, Pp3c4_21030, Pp3c26_670, Pp3c1_13420, Pp3c5_13830, Pp3c7_12780, Pp3c13_8920, Pp3c3_18970,
Pp3c12_21600, Pp3c1_9940, Pp3c15_6460, Pp3c3_13555, Pp3c25_4743, Pp3c7_26040, Pp3c5_9810, Pp3c16_8460, Pp3c10_10980, Pp3c18_5960, Pp3c1_27160, Pp3c16_11470, Pp3c11_8491, Pp3c6_26320, Pp3c17_910, Pp3c23_17550, Pp3c23_470, Pp3c2_19910, Pp3c7_16840, Pp3c12_4190, Pp3c4_20290, Pp3c15_5280, Pp3c9_18550, Pp3c1_9260, Pp3c11_11060,
Pp3c19_20900, Pp3c27_8730, Pp3c23_9910, Pp3c14_12090, Pp3c5_640, PpGLP3a, Pp3c19_3230, Pp3c14_3240, Pp3c9_3190, Pp3c2_19330, Pp3c5_15220, Pp3c16_25700, Pp3c20_10770, Pp3c5_11460, Pp3c26_13950, Pp3c1_10470, Pp3c18_11020, Pp3c7_26700, Pp3c4_7760, Pp3c13_7180, Pp3c1_15940, Pp3c23_21798, Pp3c9_14380, Pp3c10_24030, Pp3c15_19370,
Pp3c23_3900, Pp3c11_15540, Pp3c10_10670, Pp3c2_13420, Pp3c15_16120, Pp3c26_3410, Pp3c21_9720, Pp3c18_5280, Pp3c5_3660, Pp3c1_1810, Pp3c17_1110, Pp3c14_7400, Pp3c13_12530, Pp3c14_21750, Pp3c3_31530, Pp3c25_6730, Pp3c7_5520, Pp3c4_24690, Pp3c9_8470, Pp3c3_15150, Pp3c21_20860, Pp3c10_24280, Pp3c17_17550, Pp3c20_15780, Pp3c1_40310,
Pp3c25_9570, Pp3c1_2730, Pp3c27_1630, Pp3c24_6960, Pp3c22_22770, Pp3c3_17350, Pp3c1_34050, Pp3c13_5070, Pp3c3_38240, Pp3c13_2427, Pp3c2_32970, Pp3c4_14680, Pp3c3_17500, Pp3c4_20400, Pp3c22_1220, Pp3c15_18400, Pp3c12_8540, Pp3c7_5320, Pp3c18_1950, Pp3c17_14130, Pp3c13_4300, Pp3c3_16430, Pp3c18_1400, Pp3c23_10010, Pp3c21_3680,
Pp3c4_27310, Pp3c17_15820, Pp3c2_620, Pp3c23_10900, Pp3c14_24070, Pp3c9_11853, Pp3c12_14130, Pp3c6_29317, Pp3c8_1267, Pp3c19_9660, Pp3c27_2650, Pp3c25_7510, Pp3c8_221, Pp3c6_21860, Pp3c6_2570, Pp3c10_15180, Pp3c19_10440, Pp3c20_12680, Pp3c5_8650, Pp3c4_6480, Pp3c25_3380, Pp3c26_11350, Pp3c13_10560, Pp3c14_10530, Pp3c16_6590,
Pp3c1_15011, Pp3c1_35160, Pp3c18_7280, Pp3c2_18300, Pp3c9_12210, Pp3c7_3740, Pp3c1_34070, Pp3c20_6730, Pp3c17_1290, Pp3c16_15140, Pp3c16_3280, Pp3c11_14710, Pp3c26_8020, Pp3c15_7790, Pp3c3_21240, Pp3c26_7430, Pp3c7_7030, Pp3c13_19360, Pp3c18_21490, Pp3c5_19390, Pp3c11_10, Pp3c3_22080, Pp3c19_8660, Pp3c17_12980, Pp3c9_18470,
Pp3c2_5440, Pp3c2_24240, Pp3c14_18960, Pp3c1_39950, Pp3c23_13850, Pp3c9_18450, Pp3c17_22910, Pp3c3_21750, Pp3c8_13190, Pp3c1_4990, Pp3c13_24510, Pp3c10_15867, Pp3c13_5410, Pp3c12_4630, Pp3c3_8490, Pp3c14_11120, Pp3c17_4050, Pp3c24_12310, Pp3c27_2340, Pp3c8_20730, Pp3c9_12500, Pp3c11_12290, Pp3c12_18160, Pp3c21_4900, Pp3c5_910,
Pp3c1_11690, Pp3c13_21939, Pp3c13_2420, Pp3c16_810, Pp3c1_20753, Pp3c23_20530, Pp3c23_15940, Pp3c23_19730, Pp3c11_9420, Pp3c15_25880, Pp3c20_6560, Pp3c5_20840, Pp3c14_6070, Pp3c12_19000, Pp3c6_8619, Pp3c2_12290, Pp3c11_8960, Pp3c7_8710, Pp3c20_12590, Pp3c3_25411, Pp3c4_13304, Pp3c12_18760, Pp3c6_10350, Pp3c23_14232, Pp3c14_16078,
Pp3c11_16920, Pp3c7_2280, Pp3c14_24090, Pp3c3_30300, Pp3c6_26920, Pp3c2_7590, Pp3c21_19830, Pp3c16_17170, Pp3c20_15090, Pp3c7_3940, Pp3c3_31340, Pp3c23_10920, Pp3c15_21000, Pp3c13_22340, Pp3c9_10030, Pp3c19_14120, Pp3c9_18690, Pp3c20_17720, Pp3c9_14060, Pp3c22_2330, Pp3c22_5710, Pp3c19_14090, Pp3c26_2420, Pp3c7_10800, Pp3c16_10080,
Pp3c1_28300, Pp3c26_3670, Pp3c24_4360, Pp3c23_16310, Pp3c4_22990, Pp3c3_5620, Pp3c25_9970, Pp3c19_7340, Pp3c14_14300, Pp3c1_8110, Pp3c20_20480, Pp3c1_14740, Pp3c14_710, Pp3c1_23010, Pp3c10_23140, Pp3c8_14900, Pp3c19_12980, Pp3c7_20380, Pp3c1_34170, Pp3c16_19750, Pp3c11_22450, Pp3c16_6425, Pp3c13_19170, Pp3c19_9620, Pp3c1_34540,
Pp3c5_12990, Pp3c10_2240, Pp3c11_24730, Pp3c19_130, Pp3c12_24840, Pp3c16_21350, Pp3c10_16880, Pp3c10_11219, Pp3c16_12470, Pp3c15_22667, Pp3c3_2280, Pp3c4_9940, Pp3c4_11440, Pp3c24_14070, Pp3c26_10740, Pp3c9_1370, Pp3c8_22670, Pp3c11_880, Pp3c5_5150, Pp3c1_29930, Pp3c16_12770, Pp3c15_6270, Pp3c13_20260, Pp3c23_21430, Pp3c19_20600,
Pp3c26_4220, Pp3c13_16550, Pp3c23_19630, Pp3c26_12060, Pp3c19_9720, Pp3c1_3820, Pp3c18_11040, Pp3c7_9800, Pp3c17_9260, Pp3c16_13120, Pp3c2_23900, Pp3c20_9550, Pp3c7_22070, Pp3c14_19650, Pp3c4_930, Pp3c25_1490, Pp3c11_19120, Pp3c2_37290, Pp3c22_14770, Pp3c26_160, Pp3c11_25980, Pp3c27_4290, Pp3c13_14900, Pp3c1_31060, Pp3c17_21210,
Pp3c1_31540, Pp3c17_17870, Pp3c9_760, Pp3c20_6790, Pp3c14_22290, Pp3c10_17810, Pp3c21_13723, Pp3c10_19740, Pp3c12_17240, Pp3c24_12900, Pp3c11_2480, Pp3c7_14700, Pp3c7_9160, Pp3c2_36080, Pp3c12_9519, Pp3c23_22060, Pp3c12_5420, Pp3c16_7710, Pp3c6_28490, Pp3c4_15220, Pp3c23_10200, Pp3c25_590, Pp3c18_4670, Pp3c11_18280, Pp3c12_23990,
Pp3c17_20110, Pp3c21_1350, Pp3c6_25280, Pp3c4_4750, Pp3c8_15140, Pp3c2_28710, Pp3c10_18860, Pp3c3_1164, Pp3c25_4870, Pp3c27_2890, Pp3c11_26800, Pp3c19_8940, Pp3c23_5710, Pp3c8_17790, Pp3c22_14210, Pp3c1_8830, Pp3c5_5980, Pp3c9_8210, Pp3c15_22000, Pp3c2_13370, Pp3c21_15170, Pp3c22_21990, Pp3c21_21010, Pp3c5_10110, Pp3c15_10650,
Pp3c19_9680, Pp3c2_28440, Pp3c1_19769, Pp3c13_18840, Pp3c13_1430, Pp3c3_21060, Pp3c2_20400, Pp3c1_23410, Pp3c18_12620, Pp3c2_8770, Pp3c13_24280, Pp3c25_13320, Pp3c14_25540, Pp3c6_17210, Pp3c15_23190, Pp3c6_25040, Pp3c11_2010, Pp3c11_20280, Pp3c8_11520, Pp3c1_20832, Pp3c19_10750, Pp3c6_20630, Pp3c4_5000, Pp3c1_32830, Pp3c1_37210,
Pp3c2_10920, Pp3c21_600, Pp3c2_5260, Pp3c15_4380, Pp3c16_9979, Pp3c16_9010, Pp3c10_1810, Pp3c19_7030, Pp3c1_34000, Pp3c12_11090, Pp3c8_24110, Pp3c18_2140, Pp3c16_2310, Pp3c15_11360, Pp3s64_134, Pp3c20_2890, Pp3c26_15620, Pp3c2_30970, Pp3s30_567, Pp3c18_430, Pp3c16_21452, Pp3c15_20000, Pp3c18_15790, Pp3c14_14989, Pp3c9_1000,
Pp3c21_14870, Pp3c25_5310, Pp3c7_6570, Pp3c11_25868, Pp3c5_22730, Pp3s32_280, Pp3c14_26060, Pp3c3_22700, Pp3c16_2360, Pp3c9_19150, Pp3c2_32980, Pp3c22_5950, Pp3c12_23250, Pp3c9_590, Pp3c16_17669, Pp3c2_9020, Pp3c19_8190, Pp3c27_2280, Pp3c24_1100, Pp3c2_32520, Pp3c25_2390, Pp3c17_350, Pp3c14_11630, Pp3c12_25170, Pp3c16_4161,
Pp3c24_1600, Pp3c7_6560, Pp3c2_4900, Pp3c13_12160, Pp3c25_14690, Pp3c24_18810, Pp3c24_2690, Pp3c25_6940, Pp3c2_24000, Pp3c6_17250, Pp3c3_21530, Pp3c16_2100, Pp3c15_23370, Pp3c24_1660, Pp3c8_20740, Pp3c5_3270, Pp3c13_17250, Pp3c10_8000, Pp3c22_8440, Pp3c5_26610, Pp3c19_17080, Pp3c23_8100, Pp3c23_9830, Pp3c7_11279, Pp3c15_23960,
Pp3c21_10190, Pp3c20_4830, Pp3c15_19211, Pp3c9_8480, Pp3c11_18969, Pp3c10_9740, Pp3c3_34580, Pp3c12_6740, Pp3c10_3440, Pp3c19_16850, Pp3c4_18060, Pp3c21_6390, Pp3c9_19040, Pp3c2_31440, Pp3c23_18430, Pp3c1_4150, Pp3c1_14000, Pp3c9_21369, Pp3c15_7500, Pp3c1_36530, Pp3c3_25080, Pp3c22_6000, Pp3c13_18090, Pp3c4_1290, Pp3c7_25690,
Pp3c4_3670, Pp3c3_8960, Pp3c13_22280, Pp3c5_11490, Pp3c20_23600, Pp3c10_15860, Pp3c4_12030, Pp3c16_16900, Pp3c22_19760, Pp3c2_450, Pp3c1_12715, Pp3c26_14320, Pp3c7_22902, Pp3c20_7210, Pp3c22_17160, Pp3c21_14810, Pp3c2_32110, Pp3c9_22140, Pp3c11_17010, Pp3c17_5600, Pp3c9_24180, Pp3c14_5190, Pp3c19_5830, Pp3c24_2590, Pp3c4_11980,
Pp3c19_5230, Pp3c25_7770, Pp3c7_4490, Pp3c26_15730, Pp3s64_120, Pp3c21_530, Pp3c17_16690, Pp3c3_5520, Pp3c19_23300, Pp3c15_4950, Pp3c21_15520, Pp3c5_11730, Pp3c3_6370, Pp3c10_19280, Pp3c2_18030, Pp3c1_20230, Pp3c9_2490, Pp3c27_6220, Pp3c20_12650, Pp3c12_21830, Pp3c26_7720, Pp3c6_980, Pp3c22_9740, Pp3c20_17620, Pp3c14_9849,
Pp3c20_17780, Pp3c21_14370, Pp3c18_6590, Pp3c9_19700, Pp3c25_5850, Pp3c22_19780, Pp3c13_18780, Pp3c16_7290, Pp3c9_15090, Pp3c16_8111, Pp3c12_21080, Pp3c1_6930, Pp3c4_11460, Pp3c1_100, Pp3c21_10290, Pp3c4_30530, Pp3c3_23200, Pp3c2_28358, Pp3c20_12460, Pp3c3_13550, Pp3c17_10930, Pp3c19_20080, Pp3c21_10760, Pp3c10_2450, Pp3c20_15420,
Pp3c15_22940, Pp3c5_200, Pp3c7_560, Pp3s34_340, Pp3c6_19550, Pp3c10_7267, Pp3c22_21780, Pp3c7_22420, Pp3c15_7700, Pp3c4_32400, Pp3c23_21830, Pp3c22_10340, Pp3c24_1990, Pp3c2_7120, Pp3c19_3038, Pp3c21_10800, Pp3c4_28680, Pp3c2_38140, Pp3c1_35940, Pp3c6_19730, Pp3c9_15860, Pp3c11_22100, Pp3c7_2900, Pp3c9_13300, Pp3c3_32970,
Pp3c23_16290, Pp3c5_14640, Pp3c15_10740, Pp3c15_5120, Pp3c8_6080, Pp3c2_29340, Pp3c21_11220, Pp3s34_490, Pp3c9_9590, Pp3c2_10960, Pp3c14_19000, Pp3c18_16014, Pp3c12_16280, Pp3c8_5750, Pp3c23_8550, Pp3c16_1990, Pp3c11_5570, Pp3c10_10270, Pp3c2_23440, Pp3c22_17680, Pp3c20_21580, Pp3c15_9100, Pp3c25_330, Pp3c14_4790, Pp3c8_2090,
Pp3c4_18280, Pp3c4_25660, Pp3c5_19721, Pp3s67_77, Pp3c21_21460, Pp3c16_17550, Pp3c8_3630, Pp3c16_14810, Pp3c1_16810, Pp3c10_11390, Pp3c8_14100, Pp3c2_2660, Pp3c11_16140, Pp3c7_2300, Pp3c16_1430, Pp3c2_37350, Pp3c1_3310, Pp3c4_29750, Pp3c16_11030, Pp3c5_28650, Pp3c9_10490, Pp3c20_17060, Pp3c9_18211, Pp3c18_20310, Pp3c4_15950,
Pp3s30_450, Pp3c2_28540, Pp3c14_7550, Pp3c10_8110, Pp3c5_19550, Pp3c12_24830, Pp3c6_19350, Pp3c11_15500, Pp3c1_32420, Pp3c16_4940, Pp3c8_20590, Pp3c2_31730, Pp3c6_25660, Pp3c18_13960, Pp3c18_15850, Pp3c10_8720, Pp3c10_14730, Pp3c25_14770, Pp3c6_4940, Pp3c26_8740, Pp3c8_16350, Pp3c2_38390, Pp3c2_9440, Pp3c25_2350, Pp3s34_200,
Pp3c14_10540, Pp3c26_11230, Pp3c6_19950, Pp3c27_6380, Pp3c13_5350, Pp3c23_12910, Pp3c16_14720, Pp3c13_1300, Pp3c15_25340, Pp3c14_14310, Pp3c12_16200, Pp3c21_15529, Pp3c1_13780, Pp3c12_16190, Pp3c22_1190, Pp3c7_24490, Pp3c14_18780, Pp3c11_23060, Pp3c23_14910, Pp3c11_3940, Pp3c24_10700, Pp3c21_1570, Pp3c22_9010, Pp3c9_18380, Pp3c9_20410,
Pp3c11_4620, Pp3c3_16500, Pp3c2_6200, Pp3c13_4339, Pp3c25_13780, Pp3c17_5710, Pp3c3_40, Pp3c1_680, Pp3c11_7660, Pp3c16_14629, Pp3c7_7840, Pp3c21_8310, Pp3c8_2410, Pp3c10_3810, Pp3c3_27030, Pp3c23_22150, Pp3c6_1060, Pp3c19_20530, Pp3c7_24030, Pp3c7_26930, Pp3c1_22450, Pp3c12_23320
